Organism: Trochodendron aralioides
Source: MapMan bin assignment (PLAZA 5.0)

Component (6):
TAR268G0001, TAR365G0063, TAR365G0412, TAR376G0023, TAR623G1036, TAR633G0387

Component DPa/b (3):
TAR623G1280 TAR633G1413 TAR636G1397

MapMan bin: Cell cycle organisation > cell cycle control > regulation > MuvB/DREAM regulatory complexes > E2F-DP dimer
Identifier: 13.1.2.1.4
Parent bin: Cell cycle organisation > cell cycle control > regulation > MuvB/DREAM regulatory complexes
Child terms with annotated genes: Cell cycle organisation > cell cycle control > regulation > MuvB/DREAM regulatory complexes > E2F-DP dimer > component E2F (6); Cell cycle organisation > cell cycle control > regulation > MuvB/DREAM regulatory complexes > E2F-DP dimer > component DPa/b (3)
